# Protein modification > phosphorylation > CAMK protein kinase superfamily > protein kinase (CRK)

Organism: Pisum sativum
Source: MapMan bin assignment (PLAZA 5.0)

Genes assigned to this bin (6):
Psat2g165320 Psat7g121760 Psat3g001080 Psat5g073600 Psat3g079960 Psat4g088000

Identifier: 18.4.5.5
Parent bin: Protein modification > phosphorylation > CAMK protein kinase superfamily
